Thymidylate biosynthesis in Tsukamurella paurometabola DSM 20162

Genome GCF_000092225.1 (Actinomycetota); 4 of 7 orthologous groups present.

- Dcd, dCTP deaminase (COG0717; EC 3.5.4.13): TPAU_RS02250 (WP_013125142.1, 189 aa)
- Dut, dUTP pyrophosphatase (dUTPase) (COG0756; EC 3.6.1.23): TPAU_RS09425 (WP_013126520.1, 151 aa)
- ThyA, Thymidylate synthase (COG0207; EC 2.1.1.45): TPAU_RS08820 (WP_013126406.1, 265 aa)
- Tmk, Thymidylate kinase (COG0125; EC 2.7.4.9): TPAU_RS05375 (WP_013125745.1, 213 aa)
Not found in this genome: NrdD (COG1328), Dut2 (COG4508), ThyX (COG1351)
